Organism: Providencia sneebia DSM 19967. Proteins placed by automatic annotation (unreviewed entries).

Sub-pathway: 2-amino-4-hydroxy-6-hydroxymethyl-7,8-dihydropteridine diphosphate from 7,8-dihydroneopterin triphosphate
Step 3 of 4: dihydroneopterin aldolase (EC 4.1.2.25); 7,8-dihydroneopterin epimerase (EC 5.1.99.8). Genes: folB (OO7_04419, K8WHJ1)
  7,8-dihydroneopterin = 6-hydroxymethyl-7,8-dihydropterin + glycolaldehyde [RHEA:10540]
  7,8-dihydroneopterin = 7,8-dihydromonapterin [RHEA:45328]

Sub-pathway: 7,8-dihydrofolate from 2-amino-4-hydroxy-6-hydroxymethyl-7,8-dihydropteridine diphosphate and 4-aminobenzoate
Step 1 of 2: dihydropteroate synthase (EC 2.5.1.15). Genes: folP (OO7_00295, K8WLN2)
  (7,8-dihydropterin-6-yl)methyl diphosphate + 4-aminobenzoate = 7,8-dihydropteroate + diphosphate [RHEA:19949]
Step 2 of 2: tetrahydrofolate synthase (EC 6.3.2.17); dihydrofolate synthase (EC 6.3.2.12). Genes: OO7_11659 (K8W529)
  (6S)-5,6,7,8-tetrahydrofolyl-(gamma-L-Glu)(n) + L-glutamate + ATP = (6S)-5,6,7,8-tetrahydrofolyl-(gamma-L-Glu)(n+1) + ADP + phosphate + H(+) [RHEA:10580]
  7,8-dihydropteroate + L-glutamate + ATP = 7,8-dihydrofolate + ADP + phosphate + H(+) [RHEA:23584]
  10-formyltetrahydrofolyl-(gamma-L-Glu)(n) + L-glutamate + ATP = 10-formyltetrahydrofolyl-(gamma-L-Glu)(n+1) + ADP + phosphate + H(+) [RHEA:51904]
  (6R)-5,10-methylenetetrahydrofolyl-(gamma-L-Glu)(n) + L-glutamate + ATP = (6R)-5,10-methylenetetrahydrofolyl-(gamma-L-Glu)(n+1) + ADP + phosphate + H(+) [RHEA:51912]

Sub-pathway: 5,6,7,8-tetrahydrofolate from 7,8-dihydrofolate
Step 1 of 1: dihydrofolate reductase (EC 1.5.1.3). Genes: folA (OO7_04739, K8WV77)
  (6S)-5,6,7,8-tetrahydrofolate + NADP(+) = 7,8-dihydrofolate + NADPH + H(+) [RHEA:15009]

Not placed at a step:
Other members. Genes: OO7_13843 (K8W307)

Pathway: tetrahydrofolate biosynthesis (cofactor biosynthesis) in Providencia sneebia DSM 19967.
